A KEGG organism pathway
Organism: Colletotrichum fioriniae (Eukaryotes > Fungi > Ascomycetes > Sordariomycetes)
Genes are placed on KEGG's reference pathway by orthology. The organism may not use every step.

Reaction sequence 1:
(1) Phosphatidylethanolamine => Phosphatidyl-N-methylethanolamine. S-Adenosyl-L-methionine + Phosphatidylethanolamine <=> S-Adenosyl-L-homocysteine + Phosphatidyl-N-methylethanolamine (R02056, EC 2.1.1.17). Catalysed by phosphatidylethanolamine/phosphatidyl-N-methylethanolamine N-methyltransferase: CFIO01_00551; phosphatidylethanolamine N-methyltransferase: CFIO01_00461.
(2) Phosphatidyl-N-methylethanolamine => Phosphatidyl-N-dimethylethanolamine. S-Adenosyl-L-methionine + Phosphatidyl-N-methylethanolamine <=> S-Adenosyl-L-homocysteine + Phosphatidyl-N-dimethylethanolamine (R03424, EC 2.1.1.71). Catalysed by phosphatidylethanolamine/phosphatidyl-N-methylethanolamine N-methyltransferase: CFIO01_00551.
(3) Phosphatidyl-N-dimethylethanolamine => Phosphatidylcholine. S-Adenosyl-L-methionine + Phosphatidyl-N-dimethylethanolamine <=> S-Adenosyl-L-homocysteine + Phosphatidylcholine (R01320, EC 2.1.1.71). Catalysed by phosphatidylethanolamine/phosphatidyl-N-methylethanolamine N-methyltransferase: CFIO01_00551.

Reaction sequence 2:
(1) Ethanolamine => Ethanolamine phosphate. ATP + Ethanolamine <=> ADP + Ethanolamine phosphate (R01468, EC 2.7.1.82). Catalysed by ethanolamine kinase: CFIO01_07296.
(2) Ethanolamine phosphate => CDP-ethanolamine. CTP + Ethanolamine phosphate <=> Diphosphate + CDP-ethanolamine (R02038, EC 2.7.7.14). Catalysed by ethanolamine-phosphate cytidylyltransferase: CFIO01_03610.
(3) CDP-ethanolamine => Phosphatidylethanolamine. CDP-ethanolamine + 1,2-Diacyl-sn-glycerol <=> CMP + Phosphatidylethanolamine (R02057, EC 2.7.8.1). Catalysed by ethanolaminephosphotransferase: CFIO01_01636, CFIO01_10838.

Reaction sequence 3:
(1) Phosphatidate => CDP-diacylglycerol. CTP + Phosphatidate <=> Diphosphate + CDP-diacylglycerol (R01799, EC 2.7.7.41). Catalysed by phosphatidate cytidylyltransferase: CFIO01_09828.
(2) CDP-diacylglycerol => Phosphatidylserine. CDP-diacylglycerol + L-Serine <=> CMP + Phosphatidylserine (R01800, EC 2.7.8.8). Catalysed by CDP-diacylglycerol---serine O-phosphatidyltransferase: CFIO01_08082.
(3) Phosphatidylserine => Phosphatidylethanolamine. Phosphatidylserine <=> Phosphatidylethanolamine + CO2 (R02055, EC 4.1.1.65). Catalysed by phosphatidylserine decarboxylase: CFIO01_01796, CFIO01_11967, CFIO01_10328, CFIO01_12121, CFIO01_06607, CFIO01_06806, CFIO01_10214.

Reaction sequence 4 (genes listed for only part of it):
(1) Choline => Choline phosphate. ATP + Choline <=> ADP + Choline phosphate (R01021, EC 2.7.1.32). Catalysed by choline kinase: CFIO01_02955.
(2) Choline phosphate => CDP-choline. CTP + Choline phosphate <=> Diphosphate + CDP-choline (R01890, EC 2.7.7.15). Catalysed by choline-phosphate cytidylyltransferase: CFIO01_05771.
(3) CDP-choline => Phosphatidylcholine. Reaction R01321. No gene is listed for this step.

Further reactions:
- Acetylcholine => Choline. Acetylcholine + H2O <=> Choline + Acetate (R01026, EC 3.1.1.7). Catalysed by acetylcholinesterase: CFIO01_00026, CFIO01_10924, CFIO01_07881, CFIO01_04737, CFIO01_01077, CFIO01_02785, CFIO01_07486, CFIO01_02817, CFIO01_00649, CFIO01_03384.
- Phosphatidylcholine => Phosphatidate. Phosphatidylcholine + H2O <=> Phosphatidate + Choline (R01310, EC 3.1.4.4). Catalysed by phospholipase D1/2: CFIO01_04472, CFIO01_07747, CFIO01_05649.
- Phosphatidate => 1,2-Diacyl-sn-glycerol. Phosphatidate + H2O <=> 1,2-Diacyl-sn-glycerol + Orthophosphate (R02239, EC 3.1.3.4). Catalysed by phosphatidate phosphatase LPIN: CFIO01_08373; diacylglycerol diphosphate phosphatase / phosphatidate phosphatase: CFIO01_06868, CFIO01_07338.
- 1,2-Diacyl-sn-glycerol => Diacylglycerylhomoserine. 1,2-Diacyl-sn-glycerol + S-Adenosyl-L-methionine <=> Diacylglycerylhomoserine + 5'-Methylthioadenosine (R09072). Catalysed by betaine lipid synthase: CFIO01_08357.
- Diacylglycerylhomoserine => Diacylglyceryl-N,N,N-trimethylhomoserine. Diacylglycerylhomoserine + 3 S-Adenosyl-L-methionine <=> Diacylglyceryl-N,N,N-trimethylhomoserine + 3 S-Adenosyl-L-homocysteine (R09073). Catalysed by betaine lipid synthase: CFIO01_08357.
- 1,2-Diacyl-sn-glycerol => Phosphatidate. CTP + 1,2-Diacyl-sn-glycerol <=> CDP + Phosphatidate (R09944, EC 2.7.1.174). Catalysed by diacylglycerol kinase (CTP): CFIO01_08444.
- Phosphatidylcholine => 1-Acyl-sn-glycero-3-phosphocholine. Phosphatidylcholine + H2O <=> 1-Acyl-sn-glycero-3-phosphocholine + Fatty acid (R01315, EC 3.1.1.4). Catalysed by TAG lipase / steryl ester hydrolase / phospholipase A2 / LPA acyltransferase: CFIO01_09406; cytosolic phospholipase A2: CFIO01_09015.
- 1-Acyl-sn-glycero-3-phosphocholine => Phosphatidylcholine. Acyl-CoA + 1-Acyl-sn-glycero-3-phosphocholine <=> CoA + Phosphatidylcholine (R01318, EC 2.3.1.23). Catalysed by lysophospholipid acyltransferase: CFIO01_10653.
- 1-Acyl-sn-glycero-3-phosphocholine => sn-Glycero-3-phosphocholine. 1-Acyl-sn-glycero-3-phosphocholine + H2O <=> sn-Glycero-3-phosphocholine + Fatty acid (R02746, EC 3.1.1.5). Catalysed by lysophospholipid hydrolase: CFIO01_10367.
- sn-Glycero-3-phosphocholine => sn-Glycerol 3-phosphate + Choline. sn-Glycero-3-phosphocholine + H2O <=> Choline + sn-Glycerol 3-phosphate (R01030, EC 3.1.4.46). Catalysed by glycerophosphoryl diester phosphodiesterase: CFIO01_09608; glycerophosphodiester phosphodiesterase: CFIO01_13340.
- sn-Glycerol 3-phosphate <=> Glycerone phosphate. sn-Glycerol 3-phosphate + NAD+ <=> Glycerone phosphate + NADH + H+ (R00842, EC 1.1.1.8). Catalysed by glycerol-3-phosphate dehydrogenase (NAD+): CFIO01_00952.
- Acylglycerone phosphate => 1-Acyl-sn-glycerol 3-phosphate. 1-Acyl-sn-glycerol 3-phosphate + NADP+ <=> Acylglycerone phosphate + NADPH + H+ (R02756, EC 1.1.1.101). Catalysed by 1-acylglycerone phosphate reductase: CFIO01_05582, CFIO01_09748, CFIO01_08960.
- 1-Acyl-sn-glycerol 3-phosphate => Phosphatidate. Phosphatidate + CoA <=> 1-Acyl-sn-glycerol 3-phosphate + Acyl-CoA (R02241, EC 2.3.1.51). Catalysed by lysophosphatidate acyltransferase: CFIO01_13249; lysophospholipid acyltransferase: CFIO01_10653; TAG lipase / steryl ester hydrolase / phospholipase A2 / LPA acyltransferase: CFIO01_09406; 1-acylglycerol-3-phosphate O-acyltransferase: CFIO01_08508.
- sn-Glycerol 3-phosphate <=> Glycerone phosphate. sn-Glycerol 3-phosphate + FAD <=> Glycerone phosphate + FADH2 (R00848, EC 1.1.5.3). Catalysed by glycerol-3-phosphate dehydrogenase: CFIO01_04786.
- sn-Glycerol 3-phosphate => 1-Acyl-sn-glycerol 3-phosphate. sn-Glycerol 3-phosphate + Acyl-CoA <=> 1-Acyl-sn-glycerol 3-phosphate + CoA (R00851, EC 2.3.1.15). Catalysed by glycerol-3-phosphate O-acyltransferase / dihydroxyacetone phosphate acyltransferase: CFIO01_11859.
- 2-Acyl-sn-glycero-3-phosphocholine => sn-Glycero-3-phosphocholine. 2-Acyl-sn-glycero-3-phosphocholine + H2O <=> sn-Glycero-3-phosphocholine + Fatty acid (R02747, EC 3.1.1.5). Catalysed by lysophospholipid hydrolase: CFIO01_10367.
- Phosphatidylethanolamine => Phosphatidate. Phosphatidylethanolamine + H2O <=> Ethanolamine + Phosphatidate (R02051, EC 3.1.4.4). Catalysed by phospholipase D1/2: CFIO01_04472, CFIO01_07747, CFIO01_05649.
- Phosphatidylethanolamine => 1-Acyl-sn-glycero-3-phosphoethanolamine. Phosphatidylethanolamine + H2O <=> 1-Acyl-sn-glycero-3-phosphoethanolamine + Fatty acid (R02053, EC 3.1.1.4). Catalysed by TAG lipase / steryl ester hydrolase / phospholipase A2 / LPA acyltransferase: CFIO01_09406; cytosolic phospholipase A2: CFIO01_09015.
- 1-Acyl-sn-glycero-3-phosphoethanolamine => sn-Glycero-3-phosphoethanolamine. 1-Acyl-sn-glycero-3-phosphoethanolamine + H2O <=> Fatty acid + sn-Glycero-3-phosphoethanolamine (R03416, EC 3.1.1.5). Catalysed by lysophospholipid hydrolase: CFIO01_10367.
- sn-Glycero-3-phosphoethanolamine => Ethanolamine + sn-Glycerol 3-phosphate. sn-Glycero-3-phosphoethanolamine + H2O <=> Ethanolamine + sn-Glycerol 3-phosphate (R01470, EC 3.1.4.46). Catalysed by glycerophosphoryl diester phosphodiesterase: CFIO01_09608; glycerophosphodiester phosphodiesterase: CFIO01_13340.
- 1-Acyl-sn-glycero-3-phosphoethanolamine => Phosphatidylethanolamine. Phosphatidylethanolamine + CoA <=> 1-Acyl-sn-glycero-3-phosphoethanolamine + Acyl-CoA (R04480, EC 2.3.1.23). Catalysed by lysophospholipid acyltransferase: CFIO01_10653.
- 2-Acyl-sn-glycero-3-phosphoethanolamine => sn-Glycero-3-phosphoethanolamine. 2-Acyl-sn-glycero-3-phosphoethanolamine + H2O <=> Fatty acid + sn-Glycero-3-phosphoethanolamine (R03417, EC 3.1.1.5). Catalysed by lysophospholipid hydrolase: CFIO01_10367.
- CDP-diacylglycerol => Phosphatidylglycerophosphate. CDP-diacylglycerol + sn-Glycerol 3-phosphate <=> CMP + Phosphatidylglycerophosphate (R01801, EC 2.7.8.5). Catalysed by CDP-diacylglycerol---glycerol-3-phosphate 3-phosphatidyltransferase: CFIO01_09088.
- Phosphatidylglycerophosphate => Phosphatidylglycerol. Phosphatidylglycerophosphate + H2O <=> Phosphatidylglycerol + Orthophosphate (R02029, EC 3.1.3.27). Catalysed by phosphatidylglycerophosphatase: CFIO01_09545.
- Phosphatidylglycerol => 1,2-Diacyl-sn-glycerol + 1,2-Diacyl-sn-glycerol. Phosphatidylglycerol + H2O <=> 1,2-Diacyl-sn-glycerol + sn-Glycerol 3-phosphate (R02027, EC 3.1.4.-). Catalysed by phosphatidylglycerol phospholipase C: CFIO01_04475.
- CDP-diacylglycerol + Phosphatidylglycerol => Cardiolipin. Phosphatidylglycerol + CDP-diacylglycerol <=> Cardiolipin + CMP (R02030, EC 2.7.8.41). Catalysed by cardiolipin synthase (CMP-forming): CFIO01_10646.
- Cardiolipin => Monolysocardiolipin. Cardiolipin + H2O <=> Monolysocardiolipin + Fatty acid (R09038, EC 3.1.1.-). Catalysed by cardiolipin-specific phospholipase: CFIO01_03698.
- Monolysocardiolipin => Cardiolipin. Acyl-CoA + Monolysocardiolipin <=> CoA + Cardiolipin (R09037, EC 2.3.1.-). Catalysed by monolysocardiolipin acyltransferase: CFIO01_11207.
- CDP-diacylglycerol => 1-Phosphatidyl-D-myo-inositol. CDP-diacylglycerol + myo-Inositol <=> CMP + 1-Phosphatidyl-D-myo-inositol (R01802, EC 2.7.8.11). Catalysed by CDP-diacylglycerol--inositol 3-phosphatidyltransferase: CFIO01_07479.
- 1-Acylglycerophosphoinositol => 1-Phosphatidyl-D-myo-inositol. Acyl-CoA + 1-Acylglycerophosphoinositol <=> CoA + 1-Phosphatidyl-D-myo-inositol (R09034, EC 2.3.1.-). Catalysed by lysophospholipid acyltransferase: CFIO01_10653.
- 1-Acyl-sn-glycero-3-phosphoserine => Phosphatidylserine. Acyl-CoA + 1-Acyl-sn-glycero-3-phosphoserine <=> CoA + Phosphatidylserine (R09035, EC 2.3.1.-). Catalysed by lysophospholipid acyltransferase: CFIO01_10653.
- 1-Acyl-sn-glycero-3-phosphoglycerol => Phosphatidylglycerol. Acyl-CoA + 1-Acyl-sn-glycero-3-phosphoglycerol <=> CoA + Phosphatidylglycerol (R09036, EC 2.3.1.-). Catalysed by lysophospholipid acyltransferase: CFIO01_10653.

Other genes on the map:
- CFIO01_08761: lysophospholipase [K13333; EC 3.1.1.5]
- CFIO01_12566: lysophosphoplipase A [K13333; EC 3.1.1.5]

Name of this pathway: Glycerophospholipid metabolism - Colletotrichum fioriniae
KEGG pathway cfj00564
Class: Metabolism > Lipid metabolism

Modules complete in this genome:
- Phosphatidylcholine (PC) biosynthesis, PE => PC (M00091)
- Phosphatidylethanolamine (PE) biosynthesis, ethanolamine => PE (M00092)
- Phosphatidylethanolamine (PE) biosynthesis, PA => PS => PE (M00093)
